Organism: Modestobacter italicus. Proteins placed by automatic annotation (unreviewed entries).

Sub-pathway: ppGpp from GTP
Step 1 of 2: GTP diphosphokinase (EC 2.7.6.5). Genes: relA (MODMU_3352, I4EZF2)
  GTP + ATP = guanosine 3'-diphosphate 5'-triphosphate + AMP [RHEA:22088]

Pathway: ppGpp biosynthesis (purine metabolism) in Modestobacter italicus.
